Organism: Acer truncatum
Source: MapMan bin assignment (PLAZA 5.0)

Genes assigned to this bin (1):
- Atru.chr1.1993

MapMan bin: Protein biosynthesis > ribosome biogenesis > small ribosomal subunit (SSU) > SSU processome > pre-40S ribosomal subunit nuclear export > export factor (Dim2)
Identifier: 17.1.3.2.2.2
Parent bin: Protein biosynthesis > ribosome biogenesis > small ribosomal subunit (SSU) > SSU processome > pre-40S ribosomal subunit nuclear export
